EMBL GEMs Thalassospira lucentensis MCCC 1A00383 DSM 14000: Pyruvate metabolism
Organism: Thalassospira lucentensis MCCC 1A00383 DSM 14000
6 reactions and 11 genes.
The model file names no subsystems; reactions are grouped by the subsystem or pathway that their identifiers have in BiGG, VMH, KEGG or MetaCyc, so a group may be only a fragment of its pathway.

1. Acetyl-CoA synthetase (ACS), EC 6.2.1.1
   Acetate + ATP + CoA -> Acetyl-CoA + AMP + Diphosphate  (cytosol)
   Genes: WP_022732693.1 or WP_022733926.1 or WP_033368380.1 or (WP_022731323.1 and WP_022732693.1)

2. Aldose reductase (acetol) (ALR3)
   Acetol + H+ + NADPH -> (S)-Propane-1,2-diol + NADP+  (cytosol)

3. D-Lactaldehyde NAD+ oxidoreductase (glutathione-formylating) (LALDO)
   Reduced glutathione + D-Lactaldehyde + NAD+ <-> H+ + (R)-S-Lactoylglutathione + NADH  (cytosol)
   Genes: WP_022732576.1

4. Oxaloacetate decarboxylase (OAADC), EC 4.1.1.3
   H+ + Oxaloacetate -> CO2 + Pyruvate  (cytosol)
   Genes: WP_022733171.1

5. Alcohol dehydrogenase  reverse rxn  acetaldehyde   ethanol (ALCD2ir), EC 1.1.1.71
   Acetaldehyde + H+ + NADH -> Ethanol + NAD+  (cytosol)
   Genes: WP_022730979.1 or WP_022732482.1 or WP_022733498.1

6. Alcohol dehydrogenase (ethanol) (ALCD2x), EC 1.1.1.71
   Ethanol + NAD+ <-> Acetaldehyde + H+ + NADH  (cytosol)
   Genes: WP_022730855.1 or WP_022730979.1 or WP_022731521.1 or WP_022732482.1 or WP_022732576.1 or WP_022733498.1